Clusters of the STRING functional association network
Organism: Cricetulus griseus

De novo IMP biosynthetic process, and Guanine salvage: Adsl, Dalrd3, I79_021535, Paics, I79_022567
Pyrimidine nucleoside monophosphate biosynthetic process, and Thymidine metabolic process: Dctd, I79_001116, Tk1, Slc25a42, I79_005323, Tk2, Cdadc1, Cmpk2, I79_009898, Uckl1, Upp2, Uck2, Uprt, I79_015041, Cep44, Pnp, Dck, Upp1, Dpyd, Tyms, Nt5c2, Dctpp1, DHFR
Deoxyribonucleoside monophosphate biosynthetic process, and Pyrimidine deoxyribonucleoside triphosphate metabolic process: Dctd, I79_001116, Tk1, Slc25a42, I79_005323, Tk2, Cdadc1, Cmpk2, I79_015041, Cep44, Dck, Tyms, Nt5c2, Dctpp1, DHFR
Pyrimidine deoxyribonucleoside triphosphate metabolic process, and Purine 5-nucleotidase: Dctd, Cmpk2, Dck, Nt5c2, Dctpp1
dTTP metabolic process, and AMP transport: I79_001116, Slc25a42, I79_005323, I79_015041, DHFR
UMP salvage, and Uracil phosphoribosyltransferase: I79_009898, Uckl1, Upp2, Uck2, Uprt, Pnp, Upp1, Dpyd
Mixed, incl. Nucleoside monophosphate phosphorylation, and Domain of unknown function DUF4455: I79_001838, Hvcn1, I79_005344, I79_005525, I79_005526, I79_006155, I79_006280, Tmod1, Maneal, I79_009922, I79_010033, I79_010131, Tmem52, CgPICR_017658, I79_021363, I79_021446, I79_021890, I79_023016, I79_025317, I79_025338, I79_025923
Mixed, incl. Domain of unknown function DUF4455, and Primary ciliary dyskinesia protein 1: Hvcn1, I79_005525, I79_005526, I79_006155, I79_006280, Tmod1, I79_009922, I79_010131, Tmem52, CgPICR_017658, I79_025923
Mixed, incl. Transmembrane 52, and Primary ciliary dyskinesia protein 1: Hvcn1, I79_005526, I79_009922, Tmem52, CgPICR_017658
Cytidylate kinase activity, and Zonula adherens assembly: I79_001838, I79_010033, I79_021446, I79_021890, I79_025317, I79_025338
Polyamine metabolic process, and L-methionine salvage from methylthioadenosine: Sms, I79_000727, Sat2, APIP, Hdc, Arg2, I79_004151, I79_004152, I79_005011, ADI1, I79_005413, Xpo4, CgPICR_019804, CgPICR_019810, CgPICR_006483, Dhps, MRI1, I79_010226, Amd1, Xylb, DOHH, Gucd1, MTAP, I79_016879, H671_2g5865, Odc1, Azin1, Add2, ENOPH1, Sat1, Eif5a2, I79_020245, I79_020662, Satl1, Srm, H671_2g7348, I79_022810, Oaz2, Paox, I79_024988, I79_025174, I79_025548
Polyamine metabolic process, and Hypusine synthesis from eIF5A-lysine: Sms, I79_000727, Sat2, Hdc, Arg2, I79_004151, I79_004152, I79_005011, I79_005413, Xpo4, CgPICR_019804, CgPICR_019810, CgPICR_006483, Dhps, I79_010226, Amd1, DOHH, MTAP, H671_2g5865, Odc1, Azin1, Sat1, Eif5a2, I79_020245, Satl1, Srm, I79_022810, Oaz2, Paox, I79_024988, I79_025548
Polyamine metabolic process, and Hypusine synthesis from eIF5A-lysine: Sms, I79_000727, Arg2, I79_004151, I79_004152, I79_005011, I79_005413, Xpo4, CgPICR_006483, Dhps, I79_010226, Amd1, DOHH, MTAP, Azin1, Eif5a2, I79_020245, Srm, I79_022810, Oaz2, I79_024988, I79_025548
Polyamine metabolic process: Sms, I79_000727, I79_005011, I79_005413, I79_010226, Amd1, MTAP, Azin1, I79_020245, Srm, I79_022810, Oaz2, I79_024988, I79_025548
Polyamine biosynthesis domain, conserved site, and Adenosylmethionine decarboxylase: Sms, I79_010226, Amd1, I79_020245, Srm
Ornithine decarboxylase regulator activity, and Polyamine biosynthesis: I79_005011, I79_005413, Azin1, I79_022810, Oaz2, I79_024988
Hypusine synthesis from eIF5A-lysine: Xpo4, CgPICR_006483, Dhps, DOHH, Eif5a2
Mixed, incl. Diamine oxidase activity, and Histamine metabolic process: Sat2, Hdc, CgPICR_019804, CgPICR_019810, H671_2g5865, Odc1, Sat1
Class II aldolase/adducin N-terminal, and Methionine biosynthesis: APIP, ADI1, MRI1, Xylb, Gucd1, I79_016879, Add2, ENOPH1, I79_020662, H671_2g7348, I79_025174
Methionine biosynthesis: APIP, ADI1, MRI1, ENOPH1, I79_025174
Mixed, incl. NAD biosynthetic process, and Regulation of nitrogen utilization: Nmnat3, SIRT4, HAAO, I79_003344, SIRT5, AFMID, H671_1g1630, Nmnat2, Ido2, Ido1, Nudt12, Sirt2, Nnt, Rasgef1c, Nadsyn1, I79_013817, Nmrk2, Nit1, I79_015065, Nudt15, I79_016952, Isoc1, Nadk, I79_018234, Qprt, Naprt, I79_018723, I79_020467, Nmnat1, I79_023043, Aadacl3, I79_024408, I79_024624, I79_024977, I79_024978, I79_025589
Nicotinate and nicotinamide metabolism, and NAD(P) transhydrogenase beta subunit: Nmnat3, SIRT4, SIRT5, Nmnat2, Nudt12, Sirt2, Nnt, Rasgef1c, Nadsyn1, I79_013817, Nmrk2, Nit1, Nudt15, I79_016952, Isoc1, Nadk, Qprt, Naprt, I79_018723, Nmnat1, I79_024408, I79_024624, I79_025589
Nicotinate and nicotinamide metabolism, and Nicotinate-nucleotide diphosphorylase (carboxylating) activity: Nmnat3, SIRT4, SIRT5, Nmnat2, Nudt12, Sirt2, Nadsyn1, I79_013817, Nmrk2, Nit1, Nudt15, I79_016952, Nadk, Qprt, Naprt, I79_018723, Nmnat1, I79_024408
Nicotinate and nicotinamide metabolism: Nmnat3, SIRT4, SIRT5, Nmnat2, Nudt12, Sirt2, Nadsyn1, Nmrk2, Nadk, Qprt, Naprt, Nmnat1, I79_024408
NAD-dependent protein deacetylase activity, and NAD/GMP synthase: SIRT4, SIRT5, Nudt12, Sirt2, Nadsyn1, Nadk
NAD biosynthetic process: Nmnat3, Nmnat2, Nmrk2, Qprt, Naprt
Tryptophan catabolic process, and Regulation of nitrogen utilization: HAAO, I79_003344, AFMID, H671_1g1630, Ido2, Ido1, I79_015065, I79_018234, Aadacl3, I79_024978
Tryptophan catabolic process to kynurenine: AFMID, H671_1g1630, Ido2, Ido1, I79_015065
Fatty acid beta-oxidation, and CoA carboxylase activity: Acsf3, Acad8, I79_001729, Acadm, I79_001918, Scp2, Acox3, Hadha, Hadhb, Acadvl, Eci2, Acoxl, Acss1, Aldh1b1, I79_006440, Cryl1, I79_006999, Acss2, Gcdh, Hibadh, CgPICR_011488, I79_009783, Pcca, I79_010243, Acads, Mccc2, Cartpt, Ech1, Ehhadh, Aldh6a1, I79_012714, Mcee, I79_013205, I79_013210, CgPICR_013006, Acox1, Acss3, Aldh16a1, Pccb, Eci1, I79_017834, Acox2, Acadsb, Acot12, Mccc1, I79_020240, I79_021198, I79_021396, Etfb, Echdc1, Hibch, I79_024352, Crat, Hadh
Fatty acid beta-oxidation, and propionate-CoA ligase activity: Acsf3, Acad8, I79_001729, Acadm, Scp2, Acox3, Hadha, Hadhb, Acadvl, Eci2, Acoxl, Acss1, Aldh1b1, I79_006440, Cryl1, Acss2, Gcdh, Hibadh, CgPICR_011488, I79_009783, I79_010243, Acads, Cartpt, Ech1, Ehhadh, Aldh6a1, I79_012714, I79_013205, I79_013210, CgPICR_013006, Acox1, Acss3, Aldh16a1, Eci1, I79_017834, Acox2, Acadsb, Acot12, I79_020240, Etfb, Echdc1, Hibch, I79_024352, Crat, Hadh
Fatty acid beta-oxidation: Acad8, Acadm, Scp2, Acox3, Hadha, Hadhb, Acadvl, Eci2, Acoxl, I79_006440, Cryl1, Gcdh, CgPICR_011488, I79_009783, I79_010243, Cartpt, Ech1, Ehhadh, I79_012714, I79_013205, CgPICR_013006, Acox1, Eci1, I79_017834, Acox2, Acadsb, I79_020240, Etfb, I79_024352, Crat
Fatty acid beta-oxidation: Acadm, Scp2, Acox3, Hadha, Hadhb, Acadvl, Eci2, Acoxl, Gcdh, CgPICR_011488, I79_009783, I79_010243, Ech1, Ehhadh, I79_012714, I79_013205, Acox1, Eci1, I79_017834, Acox2, Acadsb, I79_020240, I79_024352, Crat
Fatty acid degradation, and palmitoyl-CoA oxidase activity: Acadm, Acox3, Hadha, Hadhb, Acadvl, Eci2, CgPICR_011488, Ehhadh, I79_012714, I79_013205, Acox1, Eci1, Acox2, Acadsb
Beta oxidation of palmitoyl-CoA to myristoyl-CoA, and Acyl-coenzyme A oxidase N-terminal: Hadha, Hadhb, Acadvl, Ehhadh, Acox1
acyl-CoA oxidase activity, and delta(3)-delta(2)-enoyl-CoA isomerase activity: Acox3, Eci2, I79_012714, I79_013205, Eci1, Acox2
SCP2 sterol-binding domain, and Carnitine metabolic process, CoA-linked: Scp2, I79_010243, Ech1, I79_020240, Crat
Mixed, incl. propionate-CoA ligase activity, and Beta oxidation of butanoyl-CoA to acetyl-CoA: I79_001729, Acss1, Acss2, Acads, Aldh6a1, I79_013210, Acss3, Aldh16a1, Acot12, Echdc1, Hadh
Beta oxidation of butanoyl-CoA to acetyl-CoA, and propionate-CoA ligase activity: Acss2, Acads, I79_013210, Acss3, Echdc1, Hadh
CoA carboxylase activity, and butyryl-CoA dehydrogenase activity: Pcca, Mccc2, Mcee, Pccb, Mccc1, I79_021396
Cellular ketone body metabolic process: Hmgcl, I79_012209, Hmgcs2, Auh, Acat1
